Amino acid catabolism

Organism: Panicum hallii ("FIL2")
Source: Plant Reactome R-PHA-5655124; GO: amino acid catabolic process (GO:0009063)

Inferred computationally, by protein orthology, from the curated rice pathway; names of forms and residue numbers follow that pathway's proteins.

Parent pathway: Amino acid metabolism
Sub-pathways:
- Asparagine degradation I
- Glutamate degradation
- Lysine degradation I
- Lysine degradation II
- Phenylalanine degradation III
- Threonine degradation
- tyrosine degradation I
- Proline degradation
- Valine degradation
- Cysteine degradation

Participating genes (sub-pathways included) (60): GQ55_1G048800, GQ55_1G053200, GQ55_1G071700, GQ55_1G146300, GQ55_1G146500, GQ55_1G267300, GQ55_1G323800, GQ55_1G385200, GQ55_1G414800, GQ55_1G435500, GQ55_2G037000, GQ55_2G056000, GQ55_2G069200, GQ55_2G082500, GQ55_2G226100, GQ55_2G269100, GQ55_2G485300, GQ55_2G487500, GQ55_3G023000, GQ55_3G048600, GQ55_3G056500, GQ55_3G056600, GQ55_3G097200, GQ55_3G259000, GQ55_3G396300, GQ55_3G466900, GQ55_4G032200, GQ55_4G046300, GQ55_4G176800, GQ55_4G370200, GQ55_5G212800, GQ55_5G403300, GQ55_5G403400, GQ55_6G064400, GQ55_6G221300, GQ55_7G116800, GQ55_7G116900, GQ55_7G119500, GQ55_7G158800, GQ55_7G198800, GQ55_7G211600, GQ55_7G211800, GQ55_7G211900, GQ55_7G235600, GQ55_7G282100, GQ55_7G310000, GQ55_7G335800, GQ55_8G024500, GQ55_8G067900, GQ55_8G107200, GQ55_8G203400, GQ55_8G242200, GQ55_9G107400, GQ55_9G167400, GQ55_9G167500, GQ55_9G406800, GQ55_9G407900, GQ55_9G511400, GQ55_9G549500, GQ55_9G554800